MapMan bin: Cytoskeleton organisation > actin and tubulin folding > CCT chaperonin folding complex > subunit gamma (CCT3)
Species: Actinidia chinensis
Database: MapMan bin assignment (PLAZA 5.0)
Identifier: 20.3.1.3
Parent bin: Cytoskeleton organisation > actin and tubulin folding > CCT chaperonin folding complex

Genes assigned to this bin (2):
- Actinidia19310
- Actinidia33060
